One subsystem of Gut microbiome atlas model msp_0634, a genome-scale metabolic model of unclassified Flavonifractor (metagenomic species pangenome msp_0634): 23 reactions.
The model file names no subsystems; reactions are grouped by the subsystem or pathway that their identifiers have in BiGG, VMH, KEGG or MetaCyc, so a group may be only a fragment of its pathway.

reaction | equation | compartment | EC | gene rule | PMID
5-Aminolevulinate hydro-lyase(adding 5-aminolevulinate and | 2 5-Aminolevulinate → 2 H2O + H+ + Porphobilinogen | cytosol | 4.2.1.24 | - | -
Porphobilinogen ammonia-lyase (polymerizing) | H2O + 4 Porphobilinogen → 4 NH3 + Hydroxymethylbilane | cytosol | 2.5.1.61, 4.3.1.8 | - | -
Hydroxymethylbilane hydro-lyase(cyclizing) | Hydroxymethylbilane ⇌ H2O + UroporphyrinogenIII | cytosol | 4.2.1.75 | - | -
(S)-4-Amino-5-oxopentanoate 4,5-aminomutase | 5-Aminolevulinate ⇌ L-Glutamate1-semialdehyde | cytosol | 5.4.3.8 | - | -
L-glutamate-semialdehyde: NADP+ | NADPH + H+ + L-Glutamyl-tRNA-Glu ⇌ NADP + L-Glutamate1-semialdehyde + tRNA-Glu | cytosol | 1.2.1.70 | - | -
L-Glutamate:tRNA(Glu) ligase (AMP-forming) | ATP + L-Glutamate + H+ + tRNA-Glu → PPi + AMP + L-Glutamyl-tRNA-Glu | cytosol | 6.1.1.17, 6.1.1.24 | - | -
S-Adenosyl-L-methionine:uroporphyrin-III C-methyltransferase | 2 H+ + Siroheme → Sirohydrochlorin + Fe2+ | cytosol | 4.99.1.4 | - | -
S-Adenosyl-L-methionine:uroporphyrin-III C-methyltransferase | NADH + H+ + Sirohydrochlorin → NAD + Precorrin 2 | cytosol | 1.3.1.76, 2.1.1.107 | - | -
Coproporphyrinogen:oxygen oxidoreductase(decarboxylating) | O2 + 2 H+ + CoproporphyrinogenIII → 2 H2O + 2 CO2 + ProtoporphyrinogenIX | cytosol | 1.3.3.3 | - | -
coproporphyrinogen-III:S-adenosyl-L-methionine | 2 S-Adenosyl-L-methionine + CoproporphyrinogenIII ⇌ 2 CO2 + 2 L-Methionine + ProtoporphyrinogenIX + 2 5'-Deoxyadenosine | cytosol | 1.3.99.22 | - | -
Nicotinate-nucleotide:dimethylbenzimidazole | Nicotinate ribonucleotide + Dimethylbenzimidazole ⇌ H+ + Niacin + alpha-Ribazole 5'-phosphate | cytosol | 2.4.2.21 | - | -
precorrin-6Y:NADP+ oxidoreductase | NADP + Precorrin 6B ⇌ NADPH + H+ + Precorrin 6A | cytosol | 1.3.1.54 | - | -
adenosylcobyric acid synthase (glutamine-hydrolysing) | 4 H2O + 4 ATP + 4 L-Glutamine + Adenosyl cobyrinate diamide ⇌ 4 ADP + 4 Phosphate + 4 L-Glutamate + 4 H+ + Adenosylcobyric acid | cytosol | 6.3.5.10 | - | -
sirohydrochlorin cobalt-lyase | Cobalt-precorrin 2 → 2 H+ + Co2+ + Sirohydrochlorin | cytosol | 4.99.1.3 | - | -
precorrin-6A reductase | NADPH + H+ + Cobalt-precorrin 6 ⇌ NADP + Cobalt-precorrin 6B | cytosol | 1.3.1.54 | - | -
L-threonine-O-3-phosphate carboxy-lyase | H+ + L-Threonine phosphate → CO2 + (R)-1-Aminopropan-2-yl phosphate | cytosol | 4.1.1.81 | - | -
S-Adenosyl-L-methionine:1-precorrin-6Y C5,15-methyltransferase | 2 S-Adenosyl-L-methionine + Precorrin 6B ⇌ CO2 + 2 S-Adenosyl-homocysteine + 2 H+ + Precorrin 8 | cytosol | 2.1.1.132 | - | -
S-Adenosyl-L-methionine:precorrin-3B C17-methyltransferase | S-Adenosyl-L-methionine + Precorrin 3B ⇌ S-Adenosyl-homocysteine + 2 H+ + Precorrin 4 | cytosol | 2.1.1.131 | - | -
S-adenosyl-L-methionine:precorrin-4 C11 methyltransferase | S-Adenosyl-L-methionine + Precorrin 4 ⇌ S-Adenosyl-homocysteine + H+ + Precorrin 5 | cytosol | 2.1.1.133 | - | -
precorrin-3B C17-methyltransferase | S-Adenosyl-L-methionine + Cobalt-precorrin 3 ⇌ S-Adenosyl-homocysteine + H+ + Cobalt-precorrin 4 | cytosol | 2.1.1.131 | - | -
cobalt-precorrin-4 methyltransferase | S-Adenosyl-L-methionine + Cobalt-precorrin 4 ⇌ S-Adenosyl-homocysteine + Cobalt-precorrin 5 | cytosol | 2.1.1.133 | - | -
rxn07587 | S-Adenosyl-homocysteine + H+ + Cobalt-precorrin 6 → S-Adenosyl-L-methionine + Cobalt-precorrin 5B | cytosol | 2.1.1.195 | - | -
Precorrin 8X 11,12-methylmutase | H+ + Precorrin 8 ⇌ Hydrogenobyrinate | cytosol | 5.4.1.2 | - | -

Subsystem: Porphyrin and chlorophyll metabolism